Organism: Caballeronia concitans. Proteins placed by automatic annotation (unreviewed entries).

Sub-pathway: chorismate from D-erythrose 4-phosphate and phosphoenolpyruvate
Step 1 of 7: 3-deoxy-7-phosphoheptulonate synthase (EC 2.5.1.54). Genes: AWB72_00623 (A0A658QRK3), AWB72_03479 (A0A658QZM2)
  D-erythrose 4-phosphate + phosphoenolpyruvate + H2O = 7-phospho-2-dehydro-3-deoxy-D-arabino-heptonate + phosphate [RHEA:14717]
Step 2 of 7: 3-dehydroquinate synthase (EC 4.2.3.4). Genes: aroB (AWB72_05028, A0A658R3V8)
  7-phospho-2-dehydro-3-deoxy-D-arabino-heptonate = 3-dehydroquinate + phosphate [RHEA:21968]
Step 3 of 7: 3-dehydroquinate dehydratase (EC 4.2.1.10). Genes: aroQ (AWB72_02768, A0A658QXJ3), aroQ (AWB72_03604, A0A658QZX4), aroQ (AWB72_03616, A0A658R0D3)
  3-dehydroquinate = 3-dehydroshikimate + H2O [RHEA:21096]
Step 4 of 7: shikimate dehydrogenase (NADP(+)) (EC 1.1.1.25). Genes: aroE (AWB72_01011, A0A658QSP0), aroE (AWB72_03613, A0A658R015), aroE (AWB72_04026, A0A658R1I7)
  shikimate + NADP(+) = 3-dehydroshikimate + NADPH + H(+) [RHEA:17737]
Step 5 of 7: shikimate kinase (EC 2.7.1.71). Genes: aroK (AWB72_05027, A0A658R3U0)
  shikimate + ATP = 3-phosphoshikimate + ADP + H(+) [RHEA:13121]
Step 6 of 7: 3-phosphoshikimate 1-carboxyvinyltransferase (EC 2.5.1.19). Genes: aroA (AWB72_03254, A0A658QZA4)
  3-phosphoshikimate + phosphoenolpyruvate = 5-O-(1-carboxyvinyl)-3-phosphoshikimate + phosphate [RHEA:21256]
Step 7 of 7: chorismate synthase (EC 4.2.3.5). Genes: aroC (AWB72_04712, A0A658R304)
  5-O-(1-carboxyvinyl)-3-phosphoshikimate = chorismate + phosphate [RHEA:21020]

Pathway: chorismate biosynthesis (metabolic intermediate biosynthesis) in Caballeronia concitans.
